Organism: Asparagus officinalis
Source: MapMan bin assignment (PLAZA 5.0)

Genes assigned to this bin (1):
- evm.TU.AsparagusV1_01.2869.V1.1

MapMan bin: Cell cycle organisation > DNA replication > preinitiation > MCM replicative DNA helicase complex > associated component BICE1
Identifier: 13.2.1.2.8
Parent bin: Cell cycle organisation > DNA replication > preinitiation > MCM replicative DNA helicase complex
